phaeogem Chordaria linearis: L-isoleucine biosynthesis IV
Organism: Chordaria linearis
3 reactions and 5 genes.

1. 2-aceto-2-hydroxy-butyrate synthase (ACETOOHBUTSYN-RXN)
   H+ + pyruvate + 2-oxobutanoate → (S)-2-aceto-2-hydroxybutanoate + CO2  (cytosol)
   Genes: C_linearis_contig159_3528_1

2. L-Isoleucine:2-oxoglutarate aminotransferase (BRANCHED-CHAINAMINOTRANSFERILEU-RXN)
   L-isoleucine + 2-oxoglutarate ⇌ L-glutamate + (3S)-3-methyl-2-oxopentanoate  (cytosol)
   Genes: (C_linearis_contig71_14799_1) or (C_linearis_contig31_8298_1) or (C_linearis_contig71_14794_1)

3. 2,3-Dihydroxy-3-methylvalerate dehydratase (DIHYDROXYMETVALDEHYDRAT-RXN)
   (R)-2,3-dihydroxy-3-methylpentanoate → (3S)-3-methyl-2-oxopentanoate + H2O  (cytosol)
   Genes: C_linearis_contig16_3785_1

Genes: C_linearis_contig159_3528_1, C_linearis_contig71_14799_1, C_linearis_contig31_8298_1, C_linearis_contig71_14794_1, C_linearis_contig16_3785_1